Organism: Rhizophagus irregularis DAOM 197198w. Proteins placed by automatic annotation (unreviewed entries).

Sub-pathway: glutathione from L-cysteine and L-glutamate
Step 1 of 2: glutamate--cysteine ligase (EC 6.3.2.2). Genes: RirG_065230 (A0A015KZ65)
  L-cysteine + L-glutamate + ATP = gamma-L-glutamyl-L-cysteine + ADP + phosphate + H(+) [RHEA:13285]
Step 2 of 2: glutathione synthase (EC 6.3.2.3). Genes: RirG_145750 (A0A015K9I6)
  gamma-L-glutamyl-L-cysteine + glycine + ATP = glutathione + ADP + phosphate + H(+) [RHEA:13557]

Not placed at a step:
Other members. Genes: RirG_022970 (A0A015KD72)

Pathway: glutathione biosynthesis (sulfur metabolism) in Rhizophagus irregularis DAOM 197198w.
